Clusters of the STRING functional association network
Organism: Sus scrofa
Each line gives the genes, then the name.

F1S6S2_PIG, A0A286ZQB7_PIG, A0A287AI00_PIG, A0A287B0I9_PIG, A0A5G2R3Y0_PIG -> Peptide antigen binding, and Immunoglobulin V-set domain
F6Q8R7_PIG, I3LMR4_PIG, A0A287AQB3_PIG, A0A287AZS3_PIG, A0A287B8C0_PIG, A0A287BAK4_PIG, A0A287BA55_PIG, LOC106508706, A0A287BCF7_PIG, A0A5G2QH11_PIG, A0A5G2QKP2_PIG -> Mixed, incl. Phagocytosis, recognition, and Immunoglobulin V-set domain
I3LMR4_PIG, A0A287AQB3_PIG, A0A287B8C0_PIG, A0A287BAK4_PIG, A0A5G2QH11_PIG, A0A5G2QKP2_PIG -> Mixed, incl. Immunoglobulin V-set domain, and Phagocytosis, recognition
SIRPA, I3LDG6_PIG, LOC100736623, SIRPB2, A0A287A084_PIG -> Signal regulatory protein family interactions, and Peptide antigen binding
RPUSD1, PUS10, TARBP1, PUS3, PUS7L -> tRNA pseudouridine synthase activity, and SpoU rRNA Methylase family
A0A075B7I9_PIG, LOC110255849, A0A5G2QU02_PIG, A0A5G2QDC4_PIG, A0A5G2QJS4_PIG -> G-protein coupled receptor 183-like, and Antigen binding
LOC100626120, PRDM11, RWDD2A, ZBTB47, C11orf71, LOC102161654 -> Mixed, incl. Protein of unknown function (DUF1115), and Zinc finger in transposases and transcription factors
LOC100523789, HLA-DRA, HLA-DOB, SLA-DMB, SLA-DOA, CSK, NKG7, OSBPL1A, PTPN22, CD8B, PTPRCAP, CD5, CD3E, GZMA, GZMA-2, CD4, I3LAQ5_PIG, CD1D, CD3D, K7GNK3_PIG, CD6, ZAP70, CD247, SLA-DMA, A0A286ZKB7_PIG, RAB7A, A0A286ZXB7_PIG, CTSW, CD8A, A0A287AAB9_PIG, A0A287AC24_PIG, CD3G, LCK, A0A287ARF7_PIG, A0A287AT33_PIG, PAG1, PRF1, LOC102158035, B2M, TMEM50B, SLA-2, SLA-DRB1, TRAV16, CD7, A0A287BPL5_PIG, A0A287BQ00_PIG, A0A287BQ31_PIG, SLA-DQB1, RILP, GNLY, A0A5G2R5H2_PIG, SLA-DQA1, LOC110261595, KLRD1 -> Mixed, incl. Phosphorylation of CD3 and TCR zeta chains, and Graft-versus-host disease
LOC100523789, CSK, NKG7, PTPN22, CD8B, PTPRCAP, CD5, CD3E, GZMA, GZMA-2, CD4, I3LAQ5_PIG, CD1D, CD3D, K7GNK3_PIG, CD6, ZAP70, CD247, A0A286ZKB7_PIG, A0A286ZXB7_PIG, CTSW, CD8A, A0A287AAB9_PIG, A0A287AC24_PIG, CD3G, LCK, A0A287ARF7_PIG, A0A287AT33_PIG, PAG1, PRF1, LOC102158035, B2M, SLA-2, CD7, A0A287BPL5_PIG, A0A287BQ00_PIG, A0A287BQ31_PIG, GNLY, SLA-DQA1, KLRD1 -> Mixed, incl. Phosphorylation of CD3 and TCR zeta chains, and T cell receptor complex
LOC100523789, NKG7, CD8B, CD5, CD3E, GZMA, GZMA-2, CD4, CD3D, CD6, ZAP70, CD247, CD8A, CD3G, LCK, PRF1, CD7, GNLY, KLRD1 -> Mixed, incl. T cell receptor complex, and Granzyme-mediated programmed cell death signaling pathway
CD8B, CD5, CD3E, CD4, CD3D, CD6, ZAP70, CD247, CD8A, CD3G, LCK, CD7 -> Mixed, incl. T cell receptor complex, and MHC class I protein complex binding
CD3E, CD3D, ZAP70, CD247, CD3G -> Alpha-beta T cell receptor complex
NKG7, GZMA, GZMA-2, PRF1, GNLY -> Cytotoxic T cell pyroptotic process, and Immune response to tumor cell
CSK, PTPN22, I3LAQ5_PIG, CD1D, K7GNK3_PIG, A0A286ZKB7_PIG, A0A286ZXB7_PIG, A0A287AAB9_PIG, A0A287AC24_PIG, A0A287ARF7_PIG, A0A287AT33_PIG, PAG1, LOC102158035, B2M, SLA-2, A0A287BPL5_PIG, A0A287BQ00_PIG, A0A287BQ31_PIG, SLA-DQA1 -> Phosphorylation of CD3 and TCR zeta chains, and Lipid antigen binding
I3LAQ5_PIG, CD1D, K7GNK3_PIG, A0A286ZXB7_PIG, A0A287AC24_PIG, LOC102158035, B2M, SLA-2, A0A287BPL5_PIG, A0A287BQ00_PIG -> Translocation of ZAP-70 to Immunological synapse, and Lipid antigen binding
I3LAQ5_PIG, K7GNK3_PIG, LOC102158035, A0A287BPL5_PIG, A0A287BQ00_PIG -> Translocation of ZAP-70 to Immunological synapse
TRIT1, SNTA1, OSGEPL1, TRMT5, YRDC -> Mitochondrial RNA modification, and tRNA threonylcarbamoyladenosine modification
A0A286ZKB7_PIG, A0A287AAB9_PIG, A0A287ARF7_PIG, A0A287AT33_PIG, A0A287BQ31_PIG, SLA-DQA1 -> Translocation of ZAP-70 to Immunological synapse
HLA-DRA, HLA-DOB, SLA-DMB, SLA-DOA, SLA-DMA, SLA-DRB1, TRAV16, SLA-DQB1, A0A5G2R5H2_PIG, LOC110261595 -> MHC class II protein complex assembly, and Asthma
HLA-DRA, SLA-DMB, SLA-DMA, SLA-DRB1, SLA-DQB1 -> MHC class II, alpha/beta chain, N-terminal
HLA-DOB, SLA-DOA, TRAV16, A0A5G2R5H2_PIG, LOC110261595 -> Negative regulation of antigen processing and presentation of peptide or polysaccharide antigen via MHC class II, and Asthma
SLA-6, TAP2, TAP1, ABCB9, A0A5G2QNP5_PIG, ZBTB22 -> ABC-type peptide transporter activity, and Endosomal/Vacuolar pathway
FYN, CD244, LY9, CD48, CD84, SLAMF6, SLAMF8, SLAMF9, CD58, CD53, SH2D1A, CD180, LAPTM5, LAPTM4A, SLAMF1, CD2, CORO1A, AIF1, PTPRC, PEA15, LY86, ARHGAP30, NRROS, SAMSN1, LAPTM4B, CD37, SLA, LOC100525572, EDDM3B -> Mixed, incl. Lysosomal-associated transmembrane protein 4/5, and Natural killer cell mediated immunity
FYN, CD244, LY9, CD48, CD84, SLAMF6, SLAMF8, SLAMF9, CD58, SH2D1A, SLAMF1, CD2, PEA15, NRROS, SAMSN1, LOC100525572 -> Mixed, incl. Leukocyte chemotaxis involved in inflammatory response, and Natural killer cell mediated immunity
FYN, CD244, CD48, CD84, SLAMF6, SLAMF9, CD58, SH2D1A, SLAMF1, CD2, SAMSN1 -> Mostly uncharacterized, incl. Immunoglobulin C2-set domain, and Negative regulation of CD40 signaling pathway
FYN, CD244, CD48, SLAMF6, SH2D1A, SLAMF1 -> Mixed, incl. Negative regulation of CD40 signaling pathway, and Natural killer cell receptor 2B4, immunoglobulin domain
CD53, CD180, CORO1A, AIF1, PTPRC, LY86, ARHGAP30, CD37, SLA, EDDM3B -> Mixed, incl. Positive regulation of lipopolysaccharide-mediated signaling pathway, and Early endosome to recycling endosome transport
CD53, CORO1A, PTPRC, ARHGAP30, CD37 -> Mixed, incl. Early endosome to recycling endosome transport, and Regulation of protein tyrosine phosphatase activity
TRMU, MTO1, GTPBP3, ERGIC3, ERGIC2 -> Endoplasmic reticulum vesicle transporter, and FAD dependent oxidoreductase
KLRG1, NCR2, NCR1, LOC100521998, ULBP1, K7GSB8_PIG, KLRK1, A0A287A642_PIG, A0A287B199_PIG, LOC102166801, HCST -> MHC class I-like antigen recognition-like superfamily, and Negative regulation of natural killer cell chemotaxis
ULBP1, K7GSB8_PIG, KLRK1, A0A287B199_PIG, HCST -> Negative regulation of natural killer cell chemotaxis, and Class I Histocompatibility antigen, domains alpha 1 and 2
CLEC1A, LOC100515551, TTYH1, LOC100515837, FCAR, PDPN, FCER1G, NKIRAS2, LOC100622710, CLEC5A, CLEC1B, GP6, LOC100511639, LOC110258710, CLEC4E, NLRP2, MPIG6B, TRIM7, LENG8, UNK, A0A287AEP5_PIG, LOC110258711, VSTM1, ZNF577, LGALS7, CYSTM1, LOC110260749, CDC42EP5, A0A287B4M8_PIG, SIGLEC5, CLEC12A, A0A5G2QE87_PIG, CLEC2D, TARM1 -> Mixed, incl. Fc receptor signaling pathway, and Natural killer cell receptor-like, C-type lectin-like domain
CLEC1A, LOC100515551, TTYH1, LOC100515837, FCAR, PDPN, FCER1G, LOC100622710, CLEC5A, CLEC1B, GP6, LOC100511639, LOC110258710, CLEC4E, NLRP2, MPIG6B, LENG8, UNK, A0A287AEP5_PIG, VSTM1, ZNF577, CYSTM1, LOC110260749, CDC42EP5, A0A287B4M8_PIG, SIGLEC5, CLEC12A, A0A5G2QE87_PIG, TARM1 -> Mixed, incl. Fc receptor signaling pathway, and Natural killer cell receptor-like, C-type lectin-like domain
CLEC1A, LOC100515551, PDPN, FCER1G, CLEC5A, CLEC1B, GP6, LOC100511639, LOC110258710, CLEC4E, MPIG6B, ZNF577, CYSTM1, LOC110260749, SIGLEC5, CLEC12A, TARM1 -> Mixed, incl. Dectin-2 family, and Natural killer cell receptor-like, C-type lectin-like domain
CLEC1A, PDPN, FCER1G, CLEC5A, CLEC1B, GP6, LOC110258710, CLEC4E, MPIG6B, LOC110260749, CLEC12A -> Dectin-2 family, and Natural killer cell receptor-like, C-type lectin-like domain
CLEC1A, CLEC5A, LOC110258710, CLEC4E, LOC110260749, CLEC12A -> Dectin-2 family, and C-type lectin domain family 12 member A/B
PDPN, FCER1G, CLEC1B, GP6, MPIG6B -> IgE receptor activity, and GPVI-mediated activation cascade
LOC100515551, LOC100511639, ZNF577, SIGLEC5, TARM1 -> Sialic acid binding, and MHC class I receptor activity
TTYH1, LOC100515837, FCAR, LOC100622710, NLRP2, LENG8, VSTM1, CDC42EP5, A0A287B4M8_PIG, A0A5G2QE87_PIG -> Mixed, incl. Immunoglobulin domain, and Tweety
TTYH1, LOC100515837, LENG8, VSTM1, CDC42EP5 -> Mixed, incl. Tweety, and SAC3/GANP family
